A KEGG organism pathway
Organism: Cyprinus carpio (common carp) (Eukaryotes > Animals > Fishes > Cypriniformes)
Genes are placed on KEGG's reference pathway by orthology. The organism may not use every step.

Interactions and regulation (reference wiring, genes placed by orthology)
* calm2a group (calm2a, calml4a, calml4b, calm2b, calm3a, calm1a, 109052563 [CALM], 109052564 [CALM], 109059933 [CALM], 109100201 [CALM], 109103816 [CALM], 122148161 [CALM]) binds myo3a/myo3b/122135322 [MYO3].
* myo3a/myo3b/122135322 [MYO3] binds actb1 group (actb1, actb2, 109051881 [ACTB_G1], 109056718 [ACTB_G1]).
* gnaq group (gnaq, gng13a, 109050262 [GNG13], 109064539 [GNG13], 109068501 [GNG13]) activates plcb2 group (plcb2, 109053272 [PLCB], 109055844 [PLCB], 109084103 [PLCB], 109084104 [PLCB], 109084125 [PLCB], 109084950 [PLCB], 109088198 [PLCB], 109113120 [PLCB], 122144758 [PLCB]).
* plcb2 group activates Diacylglycerol and D-myo-Inositol 1,4,5-trisphosphate.
* Diacylglycerol activates prkcaa group (prkcaa, 109053860 [PRKCA], 109078077 [PRKCA], 109089728 [PRKCA]).
* prkcaa group activates 109064960 [TRPC4]/109076317 [TRPC4]/109112668 [TRPC4] by phosphorylation.
* D-myo-Inositol 1,4,5-trisphosphate activates 109067682 [ITPR1]/109091563 [ITPR1].
* Arachidonate activates 109064960 [TRPC4]/109076317 [TRPC4]/109112668 [TRPC4].
* Calcium cation activates prkcaa group.
* Calcium cation binds calm2a group.
* Calcium cation acts indirectly on 109064960 [TRPC4]/109076317 [TRPC4]/109112668 [TRPC4].

Genes
* 109067814: beta-adrenergic receptor kinase 2-like [K00910; EC 2.7.11.15]
* 109093673: beta-adrenergic receptor kinase 2-like [K00910; EC 2.7.11.15]
* grk3 (109097714): beta-adrenergic receptor kinase 2 [K00910; EC 2.7.11.15]
* calm2a (109048712): calmodulin-1 [K02183]
* 109052563: calmodulin-1 [K02183]
* 109052564: calmodulin-1 [K02183]
* 109059933: calmodulin-1 [K02183]
* calml4a (109068614): calmodulin-like protein 4a [K02183]
* calml4b (109084122): calmodulin-like protein 4 [K02183]
* 109100201: calmodulin-1 [K02183]
* calm2b (109100202): calmodulin 2b, (phosphorylase kinase, delta) [K02183]
* calm3a (109103813): calmodulin 3a (phosphorylase kinase, delta) [K02183]
* 109103816: calmodulin-1 [K02183]
* calm1a (122140164): calmodulin-1a [K02183]
* 122148161: calmodulin-1 [K02183]
* 109053860: protein kinase C alpha type-like isoform X1 [K02677; EC 2.7.11.13]
* prkcaa (109071938): protein kinase C, alpha, a [K02677; EC 2.7.11.13]
* 109078077: protein kinase C alpha type-like isoform X1 [K02677; EC 2.7.11.13]
* 109089728: protein kinase C alpha type [K02677; EC 2.7.11.13]
* 109053549: calcium/calmodulin-dependent protein kinase type II delta 1 chain-like isoform X1 [K04515; EC 2.7.11.17]
* camk2g1 (109055875): calcium/calmodulin-dependent protein kinase (CaM kinase) II gamma 1 isoform X1 [K04515; EC 2.7.11.17]
* camk2d1 (109058153): calcium/calmodulin-dependent protein kinase type II delta 1 chain isoform X1 [K04515; EC 2.7.11.17]
* 109058922: calcium/calmodulin-dependent protein kinase type II subunit beta-like [K04515; EC 2.7.11.17]
* 109061043: calcium/calmodulin-dependent protein kinase type II subunit alpha [K04515; EC 2.7.11.17]
* 109062978: calcium/calmodulin-dependent protein kinase type II subunit beta isoform X1 [K04515; EC 2.7.11.17]
* 109064328: calcium/calmodulin-dependent protein kinase type II subunit beta-like [K04515; EC 2.7.11.17]
* 109079777: calcium/calmodulin-dependent protein kinase type II subunit gamma-like [K04515; EC 2.7.11.17]
* 109080288: calcium/calmodulin-dependent protein kinase type II subunit alpha-like [K04515; EC 2.7.11.17]
* camk2g2 (109094845): calcium/calmodulin-dependent protein kinase type II subunit gamma isoform X1 [K04515; EC 2.7.11.17]
* camk2b1 (109098919): calcium/calmodulin-dependent protein kinase (CaM kinase) II beta 1 isoform X1 [K04515; EC 2.7.11.17]
* 109100282: calcium/calmodulin-dependent protein kinase type II subunit gamma-like [K04515; EC 2.7.11.17]
* 109100816: calcium/calmodulin-dependent protein kinase type II delta 2 chain-like [K04515; EC 2.7.11.17]
* camk2d2 (109113792): calcium/calmodulin-dependent protein kinase type II delta 2 chain isoform X1 [K04515; EC 2.7.11.17]
* 109050262: guanine nucleotide-binding protein G(I)\/G(S)\/G(O) subunit gamma-13-like [K04547]
* 109064539: guanine nucleotide-binding protein G(I)\/G(S)\/G(O) subunit gamma-13-like [K04547]
* gng13a (109067626): guanine nucleotide-binding protein G(I)\/G(S)\/G(O) subunit gamma-13a isoform X2 [K04547]
* 109068501: guanine nucleotide-binding protein G(I)\/G(S)\/G(O) subunit gamma-13-like [K04547]
* gnaq (109049081): guanine nucleotide-binding protein G(q) subunit alpha isoform X1 [K04634]
* 109067682: inositol 1,4,5-trisphosphate receptor type 1-like isoform X1 [K04958]
* 109091563: LOW QUALITY PROTEIN: inositol 1,4,5-trisphosphate receptor type 1-like [K04958]
* 109064960: short transient receptor potential channel 4 [K04967]
* 109076317: short transient receptor potential channel 4-like [K04967]
* 109112668: short transient receptor potential channel 4-like [K04967]
* 109051881: actin, cytoplasmic 1 [K05692]
* 109056718: actin, cytoplasmic 1 [K05692]
* actb1 (109073280): actin, cytoplasmic 1 [K05692]
* actb2 (109092410): actin, cytoplasmic 1-like [K05692]
* 109053272: 1-phosphatidylinositol 4,5-bisphosphate phosphodiesterase beta-3-like isoform X1 [K05858; EC 3.1.4.11]
* 109055844: LOW QUALITY PROTEIN: 1-phosphatidylinositol 4,5-bisphosphate phosphodiesterase beta-1 [K05858; EC 3.1.4.11]
* plcb2 (109071174): 1-phosphatidylinositol 4,5-bisphosphate phosphodiesterase beta-2 [K05858; EC 3.1.4.11]
* 109084103: 1-phosphatidylinositol 4,5-bisphosphate phosphodiesterase beta-1-like [K05858; EC 3.1.4.11]
* 109084104: LOW QUALITY PROTEIN: 1-phosphatidylinositol 4,5-bisphosphate phosphodiesterase beta-4-like [K05858; EC 3.1.4.11]
* 109084125: 1-phosphatidylinositol 4,5-bisphosphate phosphodiesterase beta-1-like [K05858; EC 3.1.4.11]
* 109084950: LOW QUALITY PROTEIN: 1-phosphatidylinositol 4,5-bisphosphate phosphodiesterase beta-4-like [K05858; EC 3.1.4.11]
* 109088198: 1-phosphatidylinositol 4,5-bisphosphate phosphodiesterase beta-3-like isoform X1 [K05858; EC 3.1.4.11]
* 109113120: 1-phosphatidylinositol 4,5-bisphosphate phosphodiesterase beta-2-like [K05858; EC 3.1.4.11]
* 122144758: LOW QUALITY PROTEIN: 1-phosphatidylinositol 4,5-bisphosphate phosphodiesterase beta-4-like [K05858; EC 3.1.4.11]
* myo3a (109050412): myosin-IIIa [K08834; EC 2.7.11.1]
* myo3b (109066166): myosin-IIIb-like [K08834; EC 2.7.11.1]
* 122135322: myosin-IIIa-like [K08834; EC 2.7.11.1]
* 109061340: sn1-specific diacylglycerol lipase alpha-like [K13806; EC 3.1.1.116]
* daglb (109070289): LOW QUALITY PROTEIN: sn1-specific diacylglycerol lipase beta-like [K13806; EC 3.1.1.116]
* 109076568: LOW QUALITY PROTEIN: sn1-specific diacylglycerol lipase alpha-like [K13806; EC 3.1.1.116]
* 109090230: sn1-specific diacylglycerol lipase beta-like [K13806; EC 3.1.1.116]
* 109090929: LOW QUALITY PROTEIN: sn1-specific diacylglycerol lipase beta-like [K13806; EC 3.1.1.116]
* ppef2 (109056061): serine/threonine-protein phosphatase with EF-hands 2 [K13807; EC 3.1.3.16]
* 109056561: serine/threonine-protein phosphatase with EF-hands 2-like [K13807; EC 3.1.3.16]
* ppef1 (109081991): serine/threonine-protein phosphatase with EF-hands 1-like [K13807; EC 3.1.3.16]
* 109087131: serine/threonine-protein phosphatase with EF-hands 2-like [K13807; EC 3.1.3.16]
* 109087839: serine/threonine-protein phosphatase with EF-hands 2-like [K13807; EC 3.1.3.16]
* ppef2a (109096507): serine/threonine-protein phosphatase with EF-hands 2-like isoform X1 [K13807; EC 3.1.3.16]

Name of this pathway: Phototransduction - fly - Cyprinus carpio (common carp)
KEGG pathway ccar04745
Class: Organismal Systems > Sensory system

Phototransduction is the process that converts the signal of light (photons) into a change of membrane potential in photoreceptor cells. Drosophila visual signaling is initiated with the activation of rhodopsin by light. Rhodopsin is composed of a protein, opsin, covalently linked to a chromophore, 3-hydroxy-11-cis-retinal. Upon absorption of a light photon the chromophore is isomerized from the 11-cis to the all-trans configuration which induces a structural change that activates the opsin. This photoconversion activates heterotrimeric Gq protein via GTP-GDP exchange, releasing the G(alpha)q subunit. G(alpha)q activates PLC, generating InsP3 and DAG from PIP2. DAG may further release polyunsaturated fatty acids (PUFAs) via action of DAG lipase. This reaction leads to the opening of cation-selective channels (trp and trpl genes) and causes the depolarization of the photoreceptor cells. The transduction proteins rhodopsin, G(alpha)q, PLC, PKC, TRP, and TRPL are coordinated by a polymer of INAD scaffold proteins.
